# Human cytomegalovirus infection - Ailuropoda melanoleuca (giant panda)
KEGG pathway aml05163
Organism: Ailuropoda melanoleuca (giant panda) (Eukaryotes > Animals > Mammals > Carnivora)
Derived from the reference map by orthology, which does not show that the pathway is active here.
Class: Human Diseases > Infectious disease: viral

Human cytomegalovirus (HCMV) is an enveloped, double-stranded DNA virus that is a member of beta-herpesvirus family. HCMV is best known for causing significant morbidity and mortality in immunocompromised populations. As with other herpesviruses, HCMV gB and gH/gL envelope glycoproteins are essential for virus entry. HCMV gB could activate the PDGFRA, and induce activation of the oncogenic PI3-K/AKT pathway. Though it is unlikely that HCMV by itself can act as an oncogenic factor, HCMV may have an oncomodulatory role, to catalyze an oncogenic process that has already been initiated. US28, one of the four HCMV-encoded vGPCRs (US27, US28, UL33 and UL78), also has a specific role in the oncomodulatory properties. In addition, HCMV has developed numerous mechanisms for manipulating the host immune system. The virally encoded US2, US3, US6 and US11 gene products all interfere with major histocompatibility complex (MHC) class I antigen presentation. HCMV encodes several immediate early (IE) antiapoptotic proteins (IE1, IE2, vMIA and vICA). These proteins might avoid immune clearance of infected tumor cells by cytotoxic lymphocytes and NK cells.

[Interactions and regulation (reference wiring, genes placed by orthology)]
* PDGFRA activates PIK3CB group (PIK3CB, PIK3CA, PIK3CD, PIK3R3, PIK3R2, PIK3R1) and GRB2.
* GRB2 activates SOS2/SOS1.
* SOS2/SOS1 activates HRAS/KRAS/NRAS.
* HRAS/KRAS/NRAS activates RAF1.
* RAF1 activates MAP2K1/MAP2K2 by phosphorylation.
* MAP2K1/MAP2K2 activates MAPK1/MAPK3 by phosphorylation.
* MAPK1/MAPK3 activates ELK1 and SP1.
* PIK3CB group activates Phosphatidylinositol-3,4,5-trisphosphate.
* Phosphatidylinositol-3,4,5-trisphosphate activates AKT1/AKT2/AKT3.
* AKT1/AKT2/AKT3 activates IKBKG/CHUK/IKBKB by phosphorylation.
* AKT1/AKT2/AKT3 inhibits the complex of TSC2 + TSC1.
* The complex of TSC2 + TSC1 inhibits RHEB.
* RHEB activates MTOR.
* MTOR inhibits EIF4EBP1 by phosphorylation.
* MTOR activates RPS6KB2/RPS6KB1 by phosphorylation.
* IKBKG/CHUK/IKBKB indirectly activates NFKB1/RELA.
* TNF activates TNFRSF1A.
* TNFRSF1A activates the complex of RIPK1 + TRADD + TRAF5 + TRAF2.
* The complex of RIPK1 + TRADD + TRAF5 + TRAF2 activates CHUK/IKBKB/IKBKG.
* CHUK/IKBKB/IKBKG phosphorylates NFKBIA.
* NFKBIA dissociates from NFKB1/RELA.
* NFKB1/RELA induces expression of 100474348 [CCL2], CCL5, CXCL8 and IL6/117803984 [IL6].
* The complex of ITGAV + ITGB3 activates SRC.
* SRC activates RAC1/RAC2/RAC3.
* RAC1/RAC2/RAC3 inhibits RHOA.
* CGAS activates Cyclic GMP-AMP.
* Cyclic GMP-AMP activates STING1.
* STING1 activates TBK1.
* TBK1 activates IRF3 by phosphorylation.
* IRF3 induces expression of 100476812 [IFNA] group (100476812 [IFNA], 100477312 [IFNA], 100477562 [IFNA], 100478068 [IFNA], 100478321 [IFNA]) and IFNB1.
* IL1B activates IL1R1.
* IL1R1 indirectly activates CHUK/IKBKB/IKBKG.
* GNB1 group (GNB1, GNB2, GNB3, GNB4, GNB5, GNG2, GNG3, GNG4, GNG5, GNG7, GNG8, GNG10, GNG11, GNG14, GNG12, GNG13, GNGT1, GNGT2, 105236905 [GNG10]) activates PIK3CB group.
* AKT1/AKT2/AKT3 activates CHUK/IKBKB/IKBKG by phosphorylation.
* GNAQ/GNA11 activates PLCB3 group (PLCB3, PLCB2, PLCB4, PLCB1).
* PLCB3 group activates D-myo-Inositol 1,4,5-trisphosphate and Diacylglycerol.
* D-myo-Inositol 1,4,5-trisphosphate activates ITPR1/ITPR2/ITPR3.
* Calcium cation activates CALM2 group (CALM2, CALM3, CALML6, CALML4, CALM1, 100484519 [CALM], 100484770 [CALM], 117799706 [CALM]).
* CALM2 group binds PPP3CA group (PPP3CA, PPP3CB, PPP3CC, PPP3R1, PPP3R2).
* PPP3CA group activates NFATC2 group (NFATC2, NFATC1, NFATC4, NFATC3) by dephosphorylation.
* NFATC2 group induces expression of CXCL8 and PTGS2.
* PTGS2 indirectly activates Prostaglandin E2.
* Prostaglandin E2 activates PTGER1 group (PTGER1, PTGER2, PTGER3, PTGER4).
* PTGER1 group activates 100469231 [GNAS]/100473680 [GNAS], GNAI3 group (GNAI3, GNAI2, GNAI1, GNAO1) and GNB1 group.
* PIK3CB group indirectly activates AKT1/AKT2/AKT3.
* AKT1/AKT2/AKT3 inhibits GSK3B.
* GSK3B inhibits CTNNB1.
* CTNNB1 induces expression of CCND1 and MYC.
* GNAI3 group inhibits ADCY1 group (ADCY1, ADCY2, ADCY3, ADCY4, ADCY5, ADCY6, ADCY7, ADCY8, ADCY9).
* ADCY1 group indirectly activates PRKACA/PRKACB.
* PRKACA/PRKACB indirectly activates CTNNB1.
* 100469231 [GNAS]/100473680 [GNAS] activates ADCY1 group.
* GNA12/GNA13 activates ARHGEF1 group (ARHGEF1, ARHGEF11, ARHGEF12, AKAP13).
* ARHGEF1 group activates RHOA.
* RHOA activates ROCK2/ROCK1.
* ROCK2/ROCK1 activates CTNNB1.
* IL6/117803984 [IL6] activates IL6R.
* IL6R activates JAK1.
* JAK1 activates STAT3.
* STAT3 induces expression of CCND1, PTGS2 and VEGFA.
* GNB1 group activates PLCB3 group.
* GNB1 group indirectly activates RHOA.
* RHOA indirectly activates MAP2K6.
* MAP2K6 activates MAPK13 group (MAPK13, MAPK14, MAPK12, MAPK11).
* MAPK13 group indirectly activates CREB1 group (CREB1, ATF2, ATF4, CREB3L3, CREB3L1, CREB3, CREB3L2, CREB3L4, CREB5, ATF6B).
* CXCL12 activates CXCR4.
* CXCR4 activates GNB1 group.
* PRKACA/PRKACB activates CREB1 group.
* Calcium cation activates PRKCA/PRKCB/PRKCG.
* PRKCA/PRKCB/PRKCG indirectly activates PTK2B.
* PTK2B activates the complex of PTK2 + CRKL/CRK + BCAR1 + PXN.
* IL10RA/IL10RB activates JAK1.
* The complex of TAP1/TAP2 + TAPBP binds the complex of PDIA3 + CALR.
* The complex of PDIA3 + CALR binds 100465524 [MHC1] group (100465524 [MHC1], 100466374 [MHC1], AIME-128, AIME-152, AIME-1906, 105241843 [MHC1], 109488766 [MHC1]).
* 100465524 [MHC1] group binds B2M.
* 100472171 [CDKN2A] inhibits MDM2.
* MDM2 inhibits TP53.
* TP53 induces expression of CDKN1A.
* CDKN1A inhibits the complex of CDK4/CDK6 + CCND1.
* The complex of CDK4/CDK6 + CCND1 phosphorylates RB1.
* RB1 dissociates from E2F1/E2F2/E2F3.
* CCL5 activates 100483811 [CCR1]/100464796 [CCR3]/100465045 [CCR5].
* 100472171 [CDKN2A] inhibits the complex of CDK4/CDK6 + CCND1.
* TNFRSF1A binds TRADD.
* TRADD activates FADD.
* FADD activates CASP8.
* CASP8 activates BID and CASP3.
* BID activates BAX and BAK1.
* BAK1 activates CYCS/105241648 [CYC].
* CYCS/105241648 [CYC] activates CASP9.
* CASP9 activates CASP3.
* BAX activates CYCS/105241648 [CYC].
* FASLG activates FAS.
* FAS activates FADD.

[Genes]
* CCL5 (100463753): c-C motif chemokine 5-like [K12499]
* PIK3CB (100463775): phosphatidylinositol-4,5-bisphosphate 3-kinase, catalytic subunit beta [K00922; EC 2.7.1.153]
* 100464006: regakine-1-like [K05408]
* NRAS (100464196): GTPase NRas-like [K07828]
* MYC (100464396): myc proto-oncogene protein-like [K04377]
* PTK2 (100464496): focal adhesion kinase 1-like [K05725; EC 2.7.10.2]
* CHUK (100464675): conserved helix-loop-helix ubiquitous kinase [K04467; EC 2.7.11.10]
* 100464796: c-C chemokine receptor type 3-like [K04178]
* NFATC2 (100464798): nuclear factor of activated T-cells, cytoplasmic, calcineurin-dependent 2 [K04446, K17332]
* GNAQ (100464853): guanine nucleotide-binding protein G(q) subunit alpha-like [K04634]
* TAP1 (100464886): antigen peptide transporter 1 [K05653; EC 7.4.2.14]
* PDGFRA (100464991): platelet-derived growth factor receptor, alpha polypeptide [K04363; EC 2.7.10.1]
* RPS6KB2 (100464998): ribosomal protein S6 kinase, 70kDa, polypeptide 2 [K04688; EC 2.7.11.1]
* 100465045: c-C chemokine receptor type 5-like [K04180]
* MAPK13 (100465223): mitogen-activated protein kinase 13-like [K04441; EC 2.7.11.24]
* PLCB3 (100465232): phospholipase C, beta 3 (phosphatidylinositol-specific) [K05858; EC 3.1.4.11]
* GNA12 (100465369): guanine nucleotide-binding protein subunit alpha-12-like [K04346]
* BID (100465439): BH3-interacting domain death agonist-like [K04726]
* CREB3L3 (100465448): cyclic AMP-responsive element-binding protein 3-like protein 3-like [K09048]
* MAPK14 (100465476): mitogen-activated protein kinase 14-like [K04441; EC 2.7.11.24]
* 100465524: LOW QUALITY PROTEIN: patr class I histocompatibility antigen, CH28 alpha chain-like [K06751]
* RAC1 (100465648): ras-related C3 botulinum toxin substrate 1 [K04392]
* TSC2 (100465690): tuberin-like [K07207]
* MAP2K2 (100465700): dual specificity mitogen-activated protein kinase kinase 2-like [K04369; EC 2.7.12.2]
* AKT1 (100465793): RAC-alpha serine/threonine-protein kinase-like [K04456; EC 2.7.11.1]
* RHEB (100465977): GTPase RhebL1-like [K07208]
* ROCK2 (100466003): rho-associated protein kinase 2-like [K04514, K17388; EC 2.7.11.39, 2.7.11.39]
* GNAO1 (100466130): guanine nucleotide-binding protein G(o) subunit alpha isoform X2 [K04534]
* 100466219: C-X-C chemokine receptor type 2 [K05050]
* 100466374: class I histocompatibility antigen [K06751]
* GNAI3 (100466408): guanine nucleotide-binding protein G(i) subunit alpha [K04630]
* CRKL (100466609): crk-like protein-like [K04438]
* ADCY7 (100466965): adenylate cyclase type 7-like [K08047; EC 4.6.1.1]
* NFKBIA (100466997): NF-kappa-B inhibitor alpha-like [K04734]
* ITPR1 (100467161): inositol 1 [K04958]
* GNB5 (100467255): guanine nucleotide binding protein (G protein), beta 5 [K04539]
* CRK (100467322): adapter molecule crk-like [K04438]
* PPP3CA (100467653): serine/threonine-protein phosphatase 2B catalytic subunit alpha isoform-like [K04348; EC 3.1.3.16]
* PPP3R1 (100467683): calcineurin subunit B type 1-like [K06268]
* NFKB1 (100467906): nuclear factor NF-kappa-B p105 subunit [K02580]
* PIK3R3 (100467916): phosphatidylinositol 3-kinase regulatory subunit gamma-like [K02649]
* FADD (100468003): protein FADD-like [K02373]
* CXCR4 (100468194): c-X-C chemokine receptor type 4-like [K04189]
* GNG4 (100468197): guanine nucleotide-binding protein G(I)/G(S)/G(O) subunit gamma-4-like [K04541]
* FASLG (100468235): tumor necrosis factor ligand superfamily member 6-like [K04389]
* PRKACA (100468252): cAMP-dependent protein kinase catalytic subunit alpha-like [K04345; EC 2.7.11.11]
* TP53 (100468516): cellular tumor antigen p53-like [K04451]
* AKT2 (100468763): v-akt murine thymoma viral oncogene homolog 2 [K04456; EC 2.7.11.1]
* 100468796: c-C motif chemokine 4-like [K12964]
* GRB2 (100468916): growth factor receptor-bound protein 2-like [K04364]
* RAC3 (100468971): ras-related C3 botulinum toxin substrate 3-like [K07861]
* 100469047: c-C motif chemokine 3-like [K05408]
* CASP3 (100469056): caspase-3-like [K02187; EC 3.4.22.56]
* MAP2K6 (100469111): mitogen-activated protein kinase kinase 6 [K04433; EC 2.7.12.2]
* 100469231: neuroendocrine secretory protein 55 [K04632]
* 100469295: c-C motif chemokine 3-like [K05408]
* IL10RA (100469546): interleukin 10 receptor, alpha [K05134]
* AKAP13 (100469605): A-kinase anchor protein 13 isoform X18 [K16529]
* PRKACB (100469628): cAMP-dependent protein kinase catalytic subunit beta-like [K04345; EC 2.7.11.11]
* GNA11 (100469689): guanine nucleotide-binding protein subunit alpha-11-like [K04635]
* RAC2 (100469737): ras-related C3 botulinum toxin substrate 2-like [K07860]
* EIF4EBP1 (100469745): eukaryotic translation initiation factor 4E-binding protein 1-like [K07205]
* CCND1 (100469787): g1/S-specific cyclin-D1-like [K04503]
* RIPK1 (100469872): receptor (TNFRSF)-interacting serine-threonine kinase 1 [K02861; EC 2.7.11.1]
* STAT3 (100469938): signal transducer and activator of transcription 3 (acute-phase response factor) [K04692]
* MAPK1 (100470035): mitogen-activated protein kinase 1-like [K04371; EC 2.7.11.24]
* IKBKG (100470223): inhibitor of kappa light polypeptide gene enhancer in B-cells, kinase gamma [K07210]
* CXCR2 (100470409): c-X-C chemokine receptor type 2-like [K05050]
* CX3CL1 (100470482): fractalkine-like [K05508]
* B2M (100470489): beta-2-microglobulin-like [K08055]
* AIME-128 (100470568): DLA class I histocompatibility antigen, A9/A9 alpha chain [K06751]
* PTGER4 (100470778): prostaglandin E2 receptor EP4 subtype-like [K04261]
* NFATC1 (100470861): nuclear factor of activated T-cells, cytoplasmic, calcineurin-dependent 1 [K04446]
* CREB3L1 (100470867): cyclic AMP-responsive element-binding protein 3-like protein 1-like [K09048]
* CALM2 (100470909): calmodulin-like [K02183]
* ARHGEF12 (100471078): Rho guanine nucleotide exchange factor (GEF) 12 [K07532]
* BAX (100471095): apoptosis regulator BAX-like [K02159]
* MTOR (100471122): mechanistic target of rapamycin (serine/threonine kinase) [K07203; EC 2.7.11.1]
* ADCY3 (100471164): adenylate cyclase 8 (brain) [K08043; EC 4.6.1.1]
* IRF3 (100471184): interferon regulatory factor 3 [K05411]
* IL6R (100471277): interleukin-6 receptor subunit alpha-like [K05055]
* TSC1 (100471530): tuberous sclerosis 1 [K07206]
* TNF (100471563): tumor necrosis factor-like [K03156]
* CGAS (100471590): cyclic GMP-AMP synthase [K17834; EC 2.7.7.86]
* GNG8 (100471622): guanine nucleotide-binding protein G(I)/G(S)/G(O) subunit gamma-8-like [K04544]
* IKBKB (100471679): inhibitor of kappa light polypeptide gene enhancer in B-cells, kinase beta [K07209; EC 2.7.11.10]
* NFATC4 (100471691): nuclear factor of activated T-cells [K04446, K17334]
* ITPR3 (100471747): inositol 1 [K04960]
* GNAI2 (100471767): guanine nucleotide binding protein (G protein), alpha inhibiting activity polypeptide 2 [K04630]
* ADCY4 (100471940): adenylate cyclase 4 [K08044; EC 4.6.1.1]
* CXCL8 (100472054): interleukin-8-like [K10030]
* CYCS (100472074): cytochrome c-like [K08738]
* CREB3 (100472104): cyclic AMP-responsive element-binding protein 3-like [K09048]
* CALM3 (100472122): calmodulin-like [K02183]
* 100472171: uncharacterized LOC100472171 [K06621]
* BAK1 (100472241): bcl-2 homologous antagonist/killer-like [K14021]
* MAPK3 (100472388): mitogen-activated protein kinase 3-like [K04371; EC 2.7.11.24]
* ADCY1 (100472777): adenylate cyclase type 1-like [K08041; EC 4.6.1.1]
* CASP8 (100472842): caspase 8, apoptosis-related cysteine peptidase [K04398; EC 3.4.22.61]
* PDIA3 (100472906): protein disulfide-isomerase A3-like [K08056; EC 5.3.4.1]
* IL1R1 (100472991): interleukin 1 receptor, type I [K04386]
* ADCY2 (100473195): adenylate cyclase 2 (brain) [K08042; EC 4.6.1.1]
* JAK1 (100473460): Janus kinase 1 [K11217; EC 2.7.10.2]
* 100473680: guanine nucleotide-binding protein G(s) subunit alpha isoforms XLas-like [K04632]
* FAS (100473767): tumor necrosis factor receptor superfamily member 6-like [K04390]
* HRAS (100473836): GTPase HRas-like [K02833]
* STING1 (100473848): transmembrane protein 173-like [K12654]
* TRAF2 (100474087): TRAF family member-associated NFKB activator [K03173; EC 2.3.2.27]
* ADCY8 (100474121): adenylate cyclase 8 (brain) [K08048; EC 4.6.1.1]
* ATF2 (100474135): activating transcription factor 2 [K04450]
* CREB5 (100474261): cyclic AMP-responsive element-binding protein 5-like [K09047]
* SRC (100474271): v-src sarcoma (Schmidt-Ruppin A-2) viral oncogene homolog (avian) [K05704; EC 2.7.10.2]
* 100474348: c-C motif chemokine 2-like [K14624]
* SOS2 (100474396): son of sevenless homolog 2 (Drosophila) [K03099]
* ROCK1 (100474469): rho-associated protein kinase 1-like [K04514; EC 2.7.11.39]
* GNA13 (100474482): guanine nucleotide binding protein (G protein), alpha 13 [K04639]
* PXN (100474505): paxillin [K05760]
* ARHGEF11 (100474673): LOW QUALITY PROTEIN: rho guanine nucleotide exchange factor 11 [K12331]
* PPP3R2 (100474742): calcineurin subunit B type 2-like [K06268]
* PLCB2 (100474779): phospholipase C, beta 2 [K05858; EC 3.1.4.11]
* GNB1 (100474825): guanine nucleotide-binding protein G(I)/G(S)/G(T) subunit beta-1-like [K04536]
* PPP3CB (100474970): serine/threonine-protein phosphatase 2B catalytic subunit beta isoform-like [K04348; EC 3.1.3.16]
* SP1 (100474983): Sp1 transcription factor [K04684]
* PIK3R2 (100475291): phosphatidylinositol 3-kinase regulatory subunit beta-like [K02649]
* GNG11 (100475394): guanine nucleotide-binding protein G(I)/G(S)/G(O) subunit gamma-11-like [K04546]
* GNB3 (100475485): guanine nucleotide-binding protein G(I)/G(S)/G(T) subunit beta-3-like [K07825]
* GNGT1 (100475635): guanine nucleotide-binding protein G(T) subunit gamma-T1-like [K04548]
* E2F2 (100475779): transcription factor E2F2-like [K09389]
* TRAF5 (100475872): TNF receptor-associated factor 5 [K09849]
* ATF6B (100476017): activating transcription factor 6 beta [K09049]
* GNG13 (100476214): guanine nucleotide-binding protein G(I)/G(S)/G(O) subunit gamma-13-like [K04547]
* ITGB3 (100476256): integrin, beta 3 (platelet glycoprotein IIIa, antigen CD61) [K06493]
* ATF4 (100476284): cyclic AMP-dependent transcription factor ATF-4-like [K04374]
* CDK6 (100476389): cyclin-dependent kinase 6 [K02091; EC 2.7.11.22]
* ADCY9 (100476495): adenylate cyclase 9 [K08049; EC 4.6.1.1]
* GNGT2 (100476550): guanine nucleotide-binding protein G(I)/G(S)/G(O) subunit gamma-T2-like [K04549]
* IFNB1 (100476556): interferon beta-like [K05415]
* AIME-152 (100476691): class I histocompatibility antigen, Aime-152 [K06751]
* RHOA (100476723): transforming protein RhoA-like [K04513]
* 100476812: interferon alpha-14-like [K05414]
* ADCY6 (100476922): adenylate cyclase type 6 isoform X2 [K08046; EC 4.6.1.1]
* GNG5 (100476938): guanine nucleotide-binding protein G(I)/G(S)/G(O) subunit gamma-5-like [K04542]
* ARHGEF1 (100477081): Rho guanine nucleotide exchange factor (GEF) 1 [K12330]
* IL6 (100477151): interleukin 6 (interferon, beta 2) [K05405]
* GNG14 (100477221): guanine nucleotide-binding protein G(I)/G(S)/G(O) subunit gamma-12-like [K04347]
* GNG12 (100477225): guanine nucleotide-binding protein G(I)/G(S)/G(O) subunit gamma-12 isoform X1 [K04347]
* PPP3CC (100477289): protein phosphatase 3, catalytic subunit, gamma isozyme [K04348; EC 3.1.3.16]
* 100477312: interferon alpha-1/2-like [K05414]
* PRKCA (100477326): protein kinase C alpha type-like [K02677; EC 2.7.11.13]
* 100477562: interferon alpha-1/2-like [K05414]
* CREB1 (100477711): cyclic AMP-responsive element-binding protein 1-like [K05870]
* RB1 (100477714): retinoblastoma 1 [K06618]
* NFATC3 (100477832): nuclear factor of activated T-cells, cytoplasmic, calcineurin-dependent 3 [K04446, K17333]
* CTNNB1 (100477834): catenin beta-1-like [K02105]
* ITPR2 (100477888): inositol 1,4,5-trisphosphate receptor, type 2 [K04959]
* PRKCB (100478007): protein kinase C beta type-like [K02677, K19662; EC 2.7.11.13, 2.7.11.13]
* MAP2K1 (100478039): mitogen-activated protein kinase kinase 1 [K04368; EC 2.7.12.2]
* TAP2 (100478040): transporter 2, ATP-binding cassette, sub-family B (MDR/TAP) [K05654; EC 7.4.2.14]
* 100478068: interferon alpha [K05414]
* 100478321: interferon alpha-1/2-like [K05414]
* CALML6 (100478600): calmodulin-like protein 6-like [K02183]
* CALML4 (100478732): LOW QUALITY PROTEIN: calmodulin-like protein 4 [K02183]
* PTK2B (100478801): PTK2B protein tyrosine kinase 2 beta [K05871; EC 2.7.10.2]
* GSK3B (100479224): glycogen synthase kinase 3 beta [K03083; EC 2.7.11.26]
* TAPBPL (100479247): tapasin-related protein [K28445]
* PIK3CA (100479294): phosphatidylinositol-4 [K00922; EC 2.7.1.153]
* BCAR1 (100479448): breast cancer anti-estrogen resistance protein 1-like [K05726]
* MDM2 (100479481): e3 ubiquitin-protein ligase Mdm2-like [K06643; EC 2.3.2.27]
* PIK3CD (100479580): phosphatidylinositol-4 [K00922; EC 2.7.1.153]
* CALR (100479734): calreticulin-like [K08057]
* PTGER2 (100479883): prostaglandin E2 receptor EP2 subtype-like [K04259]
* TNFRSF1A (100479926): tumor necrosis factor receptor superfamily member 1A-like [K03158]
* GNB4 (100480040): guanine nucleotide binding protein (G protein), beta polypeptide 4 [K04538]
* RELA (100480158): transcription factor p65-like [K04735]
* MAPK12 (100480235): mitogen-activated protein kinase 12-like [K04441; EC 2.7.11.24]
* AKT3 (100480414): v-akt murine thymoma viral oncogene homolog 3 (protein kinase B, gamma) [K04456; EC 2.7.11.1]
* MAPK11 (100480483): mitogen-activated protein kinase 11-like [K04441; EC 2.7.11.24]
* PTGER3 (100480537): prostaglandin E2 receptor EP3 subtype-like [K04260]
* PLCB4 (100480603): phospholipase C, beta 4 [K05858; EC 3.1.4.11]
* IL1B (100480874): interleukin-1 beta-like [K04519]
* CALM1 (100481177): calmodulin-like [K02183]
* CDK4 (100481236): cell division protein kinase 4-like [K02089; EC 2.7.11.22]
* ELK1 (100481494): ETS domain-containing protein Elk-1-like [K04375]
* PTGS2 (100481615): prostaglandin G/H synthase 2-like [K11987; EC 1.14.99.1]
* PLCB1 (100481755): phospholipase C, beta 1 (phosphoinositide-specific) [K05858; EC 3.1.4.11]
* GNG2 (100482029): guanine nucleotide-binding protein G(I)/G(S)/G(O) subunit gamma-2-like [K07826]
* RAF1 (100482255): v-raf-1 murine leukemia viral oncogene homolog 1 [K04366; EC 2.7.11.1]
* ADCY5 (100482519): adenylate cyclase 5 [K08045; EC 4.6.1.1]
* SOS1 (100482526): son of sevenless homolog 1 (Drosophila) [K03099]
* CXCL12 (100482629): stromal cell-derived factor 1-like [K10031]
* VEGFA (100482983): vascular endothelial growth factor A-like [K05448]
* GNG7 (100483125): guanine nucleotide-binding protein G(I)/G(S)/G(O) subunit gamma-7-like [K04543]
* GNG3 (100483209): guanine nucleotide-binding protein G(I)/G(S)/G(O) subunit gamma-3-like [K04540]
* CREB3L2 (100483482): cAMP responsive element binding protein 3-like 2 [K09048]
* TRADD (100483589): tumor necrosis factor receptor type 1-associated DEATH domain protein-like [K03171]
* CASP9 (100483760): caspase-9-like [K04399; EC 3.4.22.62]
* 100483811: c-C chemokine receptor type 1-like [K04176]
* PIK3R1 (100483828): phosphatidylinositol 3-kinase regulatory subunit alpha-like [K02649]
* ITGAV (100483894): integrin alpha-V-like [K06487]
* AIME-1906 (100483904): class I histocompatibility antigen [K06751]
* KRAS (100483919): GTPase KRas-like [K07827]
* TBK1 (100484104): TANK-binding kinase 1 [K05410; EC 2.7.11.10]
* 100484519: calmodulin-like [K02183]
* CREB3L4 (100484531): cyclic AMP-responsive element-binding protein 3-like protein 4-like [K09048]
* E2F3 (100484544): transcription factor E2F3-like [K06620]
* GNB2 (100484553): guanine nucleotide-binding protein G(I)/G(S)/G(T) subunit beta-2-like [K04537]
* PRKCG (100484719): protein kinase C gamma type-like [K02677, K19663; EC 2.7.11.13, 2.7.11.13]
* 100484770: calmodulin-like protein 3-like [K02183]
* RPS6KB1 (100484786): ribosomal protein S6 kinase, 70kDa, polypeptide 1 [K04688; EC 2.7.11.1]
* TAPBP (100484836): tapasin-like [K08058]
* CDKN1A (100484923): cyclin-dependent kinase inhibitor 1-like [K06625]
* GNAI1 (100484933): guanine nucleotide-binding protein G(i) subunit alpha-1-like [K04630]
* GNG10 (105236417): guanine nucleotide-binding protein G(I)/G(S)/G(O) subunit gamma-10 [K04545]
* 105236905: guanine nucleotide-binding protein G(I)/G(S)/G(O) subunit gamma-10 [K04545]
* PTGER1 (105238442): prostaglandin E2 receptor EP1 subtype [K04258]
* 105241648: cytochrome c [K08738]
* 105241843: LOW QUALITY PROTEIN: class I histocompatibility antigen, Gogo-B*0102 alpha chain [K06751]
* IL10RB (109488333): interleukin-10 receptor subunit beta isoform X1 [K05135]
* 109488766: saoe class I histocompatibility antigen, A alpha chain-like [K06751]
* E2F1 (117795744): transcription factor E2F1 [K17454]
* 117799706: calmodulin-alpha-like [K02183]
* 117803984: interleukin 6 [K05405]

[Compounds on the reference map, across all species]
Calcium cation; Diacylglycerol; Prostaglandin E2; D-myo-Inositol 1,4,5-trisphosphate; Phosphatidylinositol-3,4,5-trisphosphate; Cyclic GMP-AMP

[Diseases]
* Cytomegalovirus infection (H00368)

[Related pathways]
* Arachidonic acid metabolism; Proteasome; MAPK signaling pathway; NF-kappa B signaling pathway; Cell cycle; mTOR signaling pathway; PI3K-Akt signaling pathway; Apoptosis; Antigen processing and presentation; Cytosolic DNA-sensing pathway; JAK-STAT signaling pathway; TNF signaling pathway; Regulation of actin cytoskeleton
